A KEGG organism pathway
Organism: Myxococcus xanthus (Prokaryotes > Bacteria > Myxococcota > Myxococcus)
The steps and any description are KEGG's general ones. This genome's genes are matched to them by orthology.

[Reactions]
- UDP-glucose <=> UDP-glucuronate. UDP-glucose + H2O + 2 NAD+ <=> UDP-glucuronate + 2 NADH + 2 H+ (R00286, EC 1.1.1.22). Catalysed by UDPglucose 6-dehydrogenase: MXAN_1048.
- D-Xylulose <=> D-Xylulose 5-phosphate. ATP + D-Xylulose <=> ADP + D-Xylulose 5-phosphate (R01639, EC 2.7.1.17). Catalysed by xylulokinase: MXAN_2879.
- D-Glucose 1-phosphate => UDP-glucose. UTP + D-Glucose 1-phosphate <=> Diphosphate + UDP-glucose (R00289, EC 2.7.7.9). Catalysed by UTP--glucose-1-phosphate uridylyltransferase: galU (MXAN_1425).
- D-Xylonolactone <=> D-Xylonate. D-Xylonolactone + H2O <=> D-Xylonate (R02427, EC 3.1.1.110). Catalysed by xylono-1,5-lactonase: MXAN_3250.
- 2,5-Dioxopentanoate => 2-Oxoglutarate. 2,5-Dioxopentanoate + NADP+ + H2O <=> 2-Oxoglutarate + NADPH + H+ (R00264, EC 1.2.1.26). Catalysed by 2,5-dioxopentanoate dehydrogenase: MXAN_6204.
- D-Ribulose 5-phosphate <=> D-Xylulose 5-phosphate (R01529, EC 5.1.3.1). Catalysed by ribulose-phosphate 3-epimerase: rpe (MXAN_6297).
- D-Ribulose 1-phosphate <=> Glycerone phosphate + Glycolaldehyde (R12696, EC 4.1.2.17). Catalysed by L-fuculose-phosphate aldolase: fucA (MXAN_6384), MXAN_6732.

[Compounds on the reference map, across all species]
Pyruvate; 2-Oxoglutarate; UDP-glucose; D-Glucose 1-phosphate; Glycerone phosphate; Glycerol; UDP-glucuronate; D-Xylose; D-Glucuronate; D-Ribulose 5-phosphate; 2-Dehydro-3-deoxy-D-gluconate; D-Arabinose; D-Xylulose 5-phosphate; L-Arabinose; Glycolaldehyde; D-Ribulose; D-Xylulose; L-Xylulose; D-Galacturonate; Xylitol; 2,5-Dioxopentanoate; Pectate; Ribitol; D-Lyxose; D-Xylonate; L-Ribulose; D-Mannonate; L-Arabitol; D-Tagaturonate; 3-Dehydro-L-gulonate; Pectin; CDP-ribitol; L-Gulonate; D-Altronate; D-Fructuronate; D-Ribitol 5-phosphate; L-Ribulose 5-phosphate; L-Lyxose; D-Arabitol; D-Xylonolactone; Digalacturonate; L-Glyceraldehyde; D-Xylono-1,4-lactone; beta-D-Glucuronoside; L-Xylulose 5-phosphate; 2-Dehydro-3-deoxy-D-xylonate; 5-Dehydro-4-deoxy-D-glucuronate; (4S)-4,6-Dihydroxy-2,5-dioxohexanoate; (4R,5S)-4,5,6-Trihydroxy-2,3-dioxohexanoate; D-Glucuronate 1-phosphate; L-Xylonate; L-Lyxonate; 4-(4-Deoxy-alpha-D-gluc-4-enuronosyl)-D-galacturonate; L-Xylulose 1-phosphate; 3-Dehydro-L-gulonate 6-phosphate; L-Galactonate; 2-Dehydro-3-deoxy-L-galactonate; D-Ribulose 1-phosphate; 4-Deoxy-L-threo-hex-4-enopyranuronate

The pathway described above: Pentose and glucuronate interconversions - Myxococcus xanthus
KEGG pathway mxa00040
Class: Metabolism > Carbohydrate metabolism

[Related pathways]
- Glycolysis / Gluconeogenesis; Citrate cycle (TCA cycle); Pentose phosphate pathway; Galactose metabolism; Ascorbate and aldarate metabolism; Amino sugar and nucleotide sugar metabolism; Glycerolipid metabolism; Inositol phosphate metabolism; Riboflavin metabolism
